# Monobactam biosynthesis - Acinetobacter proteolyticus
KEGG pathway aprl00261
Organism: Acinetobacter proteolyticus (Prokaryotes > Bacteria > other Gammaproteobacteria > Acinetobacter)
Projected from a reference pathway through KEGG orthologs, so not all of it need apply to this organism.
Only part of this genome's gene assignments is listed here.
Class: Metabolism > Biosynthesis of other secondary metabolites

Monobactams are beta-lactam antibiotics containing a monocyclic beta-lactam nucleus, which is structurally different from penicillin and cephalosporin core structures with another fused ring. This diagram shows biosynthesis of nocardicin A, a naturally occurring monobactam, via the pentapeptide formed by condensation of L-4-hydroxyphenylglycine (L-pHPG), L-arginine and L-serine. Other naturally occurring monobactams are also shown but the biosynthetic pathway is not yet fully characterized. Sulfazecin and other 3-aminomonobactamic acid derivatives are derived from serine or threonine, and tabtoxinine-beta-lactam is a phytotoxin. Aztreonam, a synthetic monobactam originally isolated as SQ 26,180 from Chromobacterium violaceum, is the first clinically used monobactam.

## Reactions
Sulfate => Adenylyl sulfate. ATP + Sulfate <=> Diphosphate + Adenylyl sulfate (R00529, EC 2.7.7.4). Catalysed by sulfate adenylyltransferase subunit 1: cysN (PY247_20985); sulfate adenylyltransferase subunit 2: cysD (PY247_20990).
Pyruvate + L-Aspartate 4-semialdehyde => (2S,4S)-4-Hydroxy-2,3,4,5-tetrahydrodipicolinate. L-Aspartate 4-semialdehyde + Pyruvate <=> (2S,4S)-4-Hydroxy-2,3,4,5-tetrahydrodipicolinate + H2O (R10147, EC 4.3.3.7). Catalysed by 4-hydroxy-tetrahydrodipicolinate synthase: dapA (PY247_05975), PY247_11815.

## Other genes on the map
asd (PY247_02865): aspartate-semialdehyde dehydrogenase [K00133; EC 1.2.1.11]
